MapMan bin: Nucleotide metabolism > deoxynucleotides > catabolism > deoxyguanidine triphosphatase (VEN4)
Species: Glycine max
Database: MapMan bin assignment (PLAZA 5.0)
Identifier: 6.3.3.3
Parent bin: Nucleotide metabolism > deoxynucleotides > catabolism

Genes assigned to this bin (3):
- LOC100796230 (deoxynucleoside triphosphate triphosphohydrolase SAMHD1 homolog)
- LOC100796869 (deoxynucleoside triphosphate triphosphohydrolase SAMHD1 homolog)
- LOC100803621 (deoxynucleoside triphosphate triphosphohydrolase SAMHD1 homolog)
